Organism: Lonicera japonica
Source: MapMan bin assignment (PLAZA 5.0)

Genes assigned to this bin (3):
- Lj9C219G1
- Lju926C12G2
- Lj6A688T83

MapMan bin: Lipid metabolism > fatty acid biosynthesis > acetyl-CoA generation > plastidial pyruvate dehydrogenase complex > dihydrolipoamide dehydrogenase component E3
Identifier: 5.1.2.2.3
Parent bin: Lipid metabolism > fatty acid biosynthesis > acetyl-CoA generation > plastidial pyruvate dehydrogenase complex
